Lysine biosynthesis in Lelliottia amnigena
Subsystem of Lelliottia_amnigena_S47_bc47__testmultiplegenomes_RAST_fbamodel_SEED_model (TheMEMOLab/SalmonMicrobialGenomeAtlas_SMGA), a genome-scale metabolic model of Lelliottia amnigena. It holds 12 reactions and 11 genes.
The model file names no subsystems; reactions are grouped by the subsystem or pathway that their identifiers have in BiGG, VMH, KEGG or MetaCyc, so a group may be only a fragment of its pathway.

1. rxn03012 (rxn03012_c0), EC 3.5.99.-
   L-2-Amino-6-oxopimelate => H2O + H+ + tetrahydrodipicolinate  (cytosol_0)
   Genes: unknown gene

2. Succinyl CoA 2 3 4 5 tetrahydropyridine 2 6 dicarboxylate N succinyltransferase (rxn03031_c0), EC 2.3.1.117
   H2O + Succinyl-CoA + tetrahydrodipicolinate => CoA + N-Succinyl-L-2-amino-6-oxopimelate  (cytosol_0)
   Genes: Lelliottia_amnigena_S47_bc47__testmultiplegenomes.RAST.CDS.3024 or Lelliottia_amnigena_S47_bc47__testmultiplegenomes.RAST.CDS.3025

3. N Succinyl L 2 6 diaminoheptanedioate 2 oxoglutarate amino transferase (rxn03087_c0), EC 2.6.1.17
   2-Oxoglutarate + N-Succinyl-L-2,6-diaminopimelate <=> L-Glutamate + N-Succinyl-L-2-amino-6-oxopimelate  (cytosol_0)
   Genes: Lelliottia_amnigena_S47_bc47__testmultiplegenomes.RAST.CDS.4342 or Lelliottia_amnigena_S47_bc47__testmultiplegenomes.RAST.CDS.4343

4. 2,3,4,5-Tetrahydrodipicolinate:NADP+ oxidoreductase (rxn02929_c0), EC 1.3.1.26
   NADP + tetrahydrodipicolinate <=> NADPH + H+ + Dihydrodipicolinate  (cytosol_0)
   Genes: Lelliottia_amnigena_S47_bc47__testmultiplegenomes.RAST.CDS.3164

5. 2,3,4,5-tetrahydrodipicolinate:NADP+ 4-oxidoreductase (rxn39452_c0)
   H2O + NADP + tetrahydrodipicolinate <=> NADPH + H+ + (2S,4S)-4-Hydroxy-2,3,4,5-tetrahydrodipicolinate  (cytosol_0)
   Genes: Lelliottia_amnigena_S47_bc47__testmultiplegenomes.RAST.CDS.3164

6. L-aspartate-4-semialdehyde hydro-lyase [adding pyruvate and cyclizing; (2S,4S)-4-hydroxy-2,3,4,5-tetrahydrodipicolinate-forming] (rxn40037_c0), EC 4.3.3.7
   Pyruvate + L-Aspartate4-semialdehyde <=> H2O + H+ + (2S,4S)-4-Hydroxy-2,3,4,5-tetrahydrodipicolinate  (cytosol_0)
   Genes: Lelliottia_amnigena_S47_bc47__testmultiplegenomes.RAST.CDS.189

7. 2,3,4,5-tetrahydrodipicolinate:NAD+ 4-oxidoreductase (rxn39451_c0), EC 1.17.1.8
   H2O + NAD + tetrahydrodipicolinate <=> NADH + H+ + (2S,4S)-4-Hydroxy-2,3,4,5-tetrahydrodipicolinate  (cytosol_0)
   Genes: Lelliottia_amnigena_S47_bc47__testmultiplegenomes.RAST.CDS.3164

8. N-Succinyl-LL-2,6-diaminoheptanedioate amidohydrolase (rxn01973_c0), EC 3.5.1.18
   H2O + N-Succinyl-L-2,6-diaminopimelate <=> Succinate + LL-2,6-Diaminopimelate  (cytosol_0)
   Genes: Lelliottia_amnigena_S47_bc47__testmultiplegenomes.RAST.CDS.198

9. LL-2,6-Diaminoheptanedioate 2-epimerase (rxn01974_c0), EC 5.1.1.7
   LL-2,6-Diaminopimelate <=> meso-2,6-Diaminopimelate  (cytosol_0)
   Genes: Lelliottia_amnigena_S47_bc47__testmultiplegenomes.RAST.CDS.4103

10. UDP N acetylmuramoyl L alanyl D glutamate L meso 2 6 diaminoheptanedioate gamma ligase ADP forming (rxn02011_c0), EC 6.3.2.13
   ATP + meso-2,6-Diaminopimelate + UDP-N-acetylmuramoyl-L-alanyl-D-glutamate => ADP + Phosphate + H+ + UDP-N-acetylmuramoyl-L-alanyl-D-gamma-glutamyl-meso-2-6-diaminopimelate  (cytosol_0)
   Genes: Lelliottia_amnigena_S47_bc47__testmultiplegenomes.RAST.CDS.3116

11. UDP N acetylmuramoyl L alanyl D glutamyl meso 2 6 diaminoheptanedioate D alanyl D alanine ligaseADP forming (rxn03164_c0), EC 6.3.2.10, 6.3.2.15
   ATP + Ala-Ala + UDP-N-acetylmuramoyl-L-alanyl-D-gamma-glutamyl-meso-2-6-diaminopimelate => ADP + Phosphate + H+ + UDP-N-acetylmuramoyl-L-alanyl-D-glutamyl-6-carboxy-L-lysyl-D-alanyl- D-alanine  (cytosol_0)
   Genes: Lelliottia_amnigena_S47_bc47__testmultiplegenomes.RAST.CDS.3115

12. meso 2 6 diaminoheptanedioate carboxy lyase L lysine forming (rxn00313_c0), EC 4.1.1.20
   H+ + meso-2,6-Diaminopimelate => CO2 + L-Lysine  (cytosol_0)
   Genes: Lelliottia_amnigena_S47_bc47__testmultiplegenomes.RAST.CDS.4920

Genes: Lelliottia_amnigena_S47_bc47__testmultiplegenomes.RAST.CDS.4103, Lelliottia_amnigena_S47_bc47__testmultiplegenomes.RAST.CDS.3116, Lelliottia_amnigena_S47_bc47__testmultiplegenomes.RAST.CDS.4920, Lelliottia_amnigena_S47_bc47__testmultiplegenomes.RAST.CDS.4342, Lelliottia_amnigena_S47_bc47__testmultiplegenomes.RAST.CDS.4343, Lelliottia_amnigena_S47_bc47__testmultiplegenomes.RAST.CDS.3115, Lelliottia_amnigena_S47_bc47__testmultiplegenomes.RAST.CDS.3024, Lelliottia_amnigena_S47_bc47__testmultiplegenomes.RAST.CDS.3025, Lelliottia_amnigena_S47_bc47__testmultiplegenomes.RAST.CDS.3164, Lelliottia_amnigena_S47_bc47__testmultiplegenomes.RAST.CDS.198, Lelliottia_amnigena_S47_bc47__testmultiplegenomes.RAST.CDS.189